A KEGG organism pathway
Organism: Bordetella flabilis (Prokaryotes > Bacteria > Betaproteobacteria > Bordetella)
Derived from the reference map by orthology, which does not show that the pathway is active here.

## Interactions and regulation (reference wiring, genes placed by orthology)
Key: -> activation, -| inhibition, => induced expression, =| repressed expression, --- binding, -+- dissociation, ..> indirect effect, -/- lost interaction, ... state change.
Sulfate/Thiosulfate is linked to the complex of BAU07_08390 [cysA] + BAU07_01495 [cysW]/BAU07_08385 [cysW] + BAU07_01500 [cysU]/BAU07_08380 [cysU] + BAU07_01505 [cysP] (relation type not given)
Orthophosphate is linked to the complex of BAU07_20010 [pstB] + BAU07_20015 [pstA] + BAU07_20020 [pstC] + BAU07_20025 [pstS] (relation type not given)
Nitrate/Nitrite/Cyanate is linked to the complex of BAU07_19510 [nrtB] + BAU07_19505 [nrtA] (relation type not given)
L-Glutamine is linked to the complex of glnQ + BAU07_11720 [glnP] + BAU07_11715 [glnH] (relation type not given)
Orthophosphoric monoester is linked to the complex of BAU07_21435 [phnC] + BAU07_21425 [phnE] + BAU07_21430 [phnD] (relation type not given)
Capsular polysaccharide is linked to the complex of BAU07_03310 [kpsM] + BAU07_03315 [kpsT] + BAU07_03320 [kpsE] (relation type not given)
Lipopolysaccharide is linked to the complex of BAU07_24865 [wzt] + BAU07_24870 [wzm] (relation type not given)
Taurine is linked to the complex of BAU07_25390 [tauC] + BAU07_25385 [tauA] (relation type not given)
Alkanesulfonate is linked to the complex of BAU07_08720 [ssuB] group (BAU07_08720 [ssuB], BAU07_12160 [ssuB], BAU07_14540 [ssuB], BAU07_20140 [ssuB], BAU07_25995 [ssuB]) + BAU07_08715 [ssuC] group (BAU07_08715 [ssuC], BAU07_12165 [ssuC], BAU07_14530 [ssuC], BAU07_14535 [ssuC], BAU07_20135 [ssuC], BAU07_26000 [ssuC]) + BAU07_08705 [ssuA] group (BAU07_08705 [ssuA], BAU07_08725 [ssuA], BAU07_12155 [ssuA], BAU07_14525 [ssuA], BAU07_20145 [ssuA], BAU07_25990 [ssuA]) (relation type not given)
L-Glutamate/L-Aspartate is linked to the complex of BAU07_21140 [gltL] + BAU07_21150 [gltJ] + BAU07_21145 [gltK] + BAU07_21155 [gltI] (relation type not given)
Lipo-oligosaccharide is linked to the complex of BAU07_09025 [nodI] + BAU07_09030 [nodJ] (relation type not given)
Fe3+ is linked to the complex of BAU07_11925 [afuC]/BAU07_13390 [afuC]/BAU07_22835 [afuC] + BAU07_11930 [afuB]/BAU07_13385 [afuB]/BAU07_22830 [afuB] + BAU07_11935 [afuA]/BAU07_13380 [afuA]/BAU07_22825 [afuA] (relation type not given)
Molybdate is linked to the complex of BAU07_14430 [modC] + BAU07_14435 [modB] + BAU07_04795 [modA]/BAU07_06990 [modA]/BAU07_14440 [modA] (relation type not given)
L-Cystine is linked to the complex of BAU07_06680 [tcyC] + BAU07_06685 [tcyB] + BAU07_06690 [tcyA] (relation type not given)
L-Amino acid is linked to the complex of BAU07_23200 [aapP] + BAU07_23205 [aapM] + BAU07_23210 [aapQ] + BAU07_23215 [aapJ]/BAU07_24340 [aapJ] (relation type not given)
Lipoprotein is linked to the complex of BAU07_10215 [lolD] + BAU07_10210 [lolC_E_F] (relation type not given)
Putrescine is linked to the complex of BAU07_09175 [potI] + BAU07_09165 [potG] + BAU07_09160 [potF] + BAU07_09170 [potH] (relation type not given)
Lipopolysaccharide is linked to the complex of BAU07_01580 [lptB] + BAU07_22855 [lptG] + BAU07_18150 [lptF] (relation type not given)
Maltose/Maltodextrin is linked to BAU07_13250 [msmX] (relation type not given)
Betaine/Choline/L-Proline is linked to BAU07_17615 [opuC] (relation type not given)
Galactose oligosaccharide/Cyclomaltodextrin/Maltodextrin is linked to BAU07_13250 [msmX] (relation type not given)
L-Valine/L-Leucine/L-Isoleucine is linked to the complex of livF group (livF, BAU07_00170 [livF], BAU07_00210 [livF], BAU07_02310 [livF], BAU07_05180 [livF], BAU07_07770 [livF], BAU07_09935 [livF], BAU07_11265 [livF], BAU07_11400 [livF], BAU07_11545 [livF], BAU07_12535 [livF], BAU07_13275 [livF], BAU07_16180 [livF], BAU07_18390 [livF], BAU07_19755 [livF], BAU07_21290 [livF], BAU07_22670 [livF], BAU07_22970 [livF], BAU07_24350 [livF], BAU07_24385 [livF], BAU07_25015 [livF], BAU07_25055 [livF]) + BAU07_00215 [livG] group (BAU07_00215 [livG], BAU07_01345 [livG], BAU07_07765 [livG], BAU07_10910 [livG], BAU07_21055 [livG], BAU07_24390 [livG], BAU07_00175 [livG], BAU07_02305 [livG], BAU07_05175 [livG], BAU07_09930 [livG], BAU07_11260 [livG], BAU07_11405 [livG], BAU07_11540 [livG], BAU07_12540 [livG], BAU07_13280 [livG], BAU07_14740 [livG], BAU07_14940 [livG], BAU07_16175 [livG], BAU07_18385 [livG], BAU07_19760 [livG], BAU07_21285 [livG], BAU07_22675 [livG], BAU07_22975 [livG], BAU07_24370 [livG], BAU07_25005 [livG], BAU07_25050 [livG]) + BAU07_00180 [livM] group (BAU07_00180 [livM], BAU07_02300 [livM], BAU07_05170 [livM], BAU07_09925 [livM], BAU07_11255 [livM], BAU07_11410 [livM], BAU07_11535 [livM], BAU07_12545 [livM], BAU07_13285 [livM], BAU07_14730 [livM], BAU07_14945 [livM], BAU07_18405 [livM], BAU07_19765 [livM], BAU07_21280 [livM], BAU07_22680 [livM], BAU07_22980 [livM], BAU07_24360 [livM], BAU07_25000 [livM], BAU07_25045 [livM]) + BAU07_00185 [livH] group (BAU07_00185 [livH], BAU07_00220 [livH], BAU07_01350 [livH], BAU07_02295 [livH], BAU07_05165 [livH], BAU07_07760 [livH], BAU07_09920 [livH], BAU07_10915 [livH], BAU07_11250 [livH], BAU07_11415 [livH], BAU07_11530 [livH], BAU07_12550 [livH], BAU07_13290 [livH], BAU07_14725 [livH], BAU07_14950 [livH], BAU07_16170 [livH], BAU07_18400 [livH], BAU07_19770 [livH], BAU07_21050 [livH], BAU07_21275 [livH], BAU07_22685 [livH], BAU07_22985 [livH], BAU07_24365 [livH], BAU07_24395 [livH], BAU07_24995 [livH], BAU07_25040 [livH], BAU07_25270 [livH]) + BAU07_00190 [livK] group (BAU07_00190 [livK], BAU07_00225 [livK], BAU07_01355 [livK], BAU07_02290 [livK], BAU07_03690 [livK], BAU07_05160 [livK], BAU07_07755 [livK], BAU07_09915 [livK], BAU07_10920 [livK], BAU07_11240 [livK], BAU07_11245 [livK], BAU07_11420 [livK], BAU07_11525 [livK], BAU07_11995 [livK], BAU07_12555 [livK], BAU07_13295 [livK], BAU07_14735 [livK], BAU07_14955 [livK], BAU07_16165 [livK], BAU07_17825 [livK], BAU07_18395 [livK], BAU07_19775 [livK], BAU07_21045 [livK], BAU07_21270 [livK], BAU07_22690 [livK], BAU07_22990 [livK], BAU07_24355 [livK], BAU07_24400 [livK], BAU07_25010 [livK], BAU07_25035 [livK], BAU07_25250 [livK]) (relation type not given)
Melibiose/Raffinose/Isomaltotriose is linked to BAU07_13250 [msmX] (relation type not given)
Mannitol/D-Sorbitol is linked to BAU07_13250 [msmX] (relation type not given)
D-Methionine is linked to the complex of BAU07_06115 [metN] + BAU07_06120 [metI] + BAU07_06125 [metQ]/BAU07_14830 [metQ]/BAU07_24110 [metQ] (relation type not given)
Urea is linked to the complex of BAU07_03685 [urtE]/BAU07_20660 [urtE] + BAU07_20655 [urtD] + BAU07_03680 [urtC]/BAU07_20650 [urtC] + BAU07_03675 [urtB]/BAU07_20645 [urtB] + BAU07_03670 [urtA]/BAU07_20640 [urtA] (relation type not given)
Sucrose/Maltose/alpha,alpha-Trehalose is linked to BAU07_13250 [msmX] (relation type not given)
Glutathione is linked to the complex of BAU07_18015 [gsiA] + BAU07_18000 [gsiD] + BAU07_18005 [gsiC] + BAU07_18010 [gsiB] (relation type not given)
Cellobiose is linked to BAU07_13250 [msmX] (relation type not given)
alpha-1,5-L-Arabinobiose/alpha-1,5-L-Arabinotriose/alpha-1,5-L-Arabinotetraose is linked to BAU07_13250 [msmX] (relation type not given)
Chitobiose is linked to BAU07_13250 [msmX] (relation type not given)
Phospholipid is linked to the complex of BAU07_00750 [mlaF]/BAU07_24805 [mlaF] + BAU07_00745 [mlaE]/BAU07_24810 [mlaE] + BAU07_00730 [mlaC] + BAU07_00740 [mlaD]/BAU07_24800 [mlaD] (relation type not given)
Fe(III)hydroxamate is linked to the complex of BAU07_09120 [fhuD] + BAU07_09125 [fhuB] + BAU07_09135 [fhuC] (relation type not given)
D-Glucose/D-Mannose is linked to BAU07_13250 [msmX] (relation type not given)
AI-2/D-Ribose/D-Xylose is linked to the complex of BAU07_01965 [rbsA]/BAU07_20620 [rbsA] + BAU07_01970 [rbsC]/BAU07_20630 [rbsC] + BAU07_01975 [rbsB]/BAU07_20625 [rbsB] (relation type not given)
Biotin is linked to the complex of BAU07_07745 [bioN] + BAU07_07740 [bioM] + BAU07_07750 [bioY] (relation type not given)
Biotin is linked to BAU07_07750 [bioY] (relation type not given)
sn-Glycerol 3-phosphate is linked to the complex of ugpC/BAU07_00500 [ugpC] + BAU07_00515 [ugpE]/BAU07_11655 [ugpE] + BAU07_00510 [ugpA]/BAU07_11660 [ugpA] + BAU07_00505 [ugpB]/BAU07_11665 [ugpB] (relation type not given)
Glycerol is linked to the complex of BAU07_10820 [glpS] + BAU07_10835 [glpQ] + BAU07_10830 [glpP] + BAU07_10845 [glpV] + BAU07_10825 [glpT] (relation type not given)

## Genes
BAU07_01505: thiosulfate transporter subunit [K02048]
BAU07_08375: sulfate transporter subunit [K23163]
BAU07_01500: sulfate ABC transporter permease subunit CysT [K02046]
BAU07_08380: sulfate ABC transporter permease subunit CysT [K02046]
BAU07_01495: sulfate ABC transporter permease subunit CysW [K02047]
BAU07_08385: sulfate ABC transporter permease subunit CysW [K02047]
BAU07_08390: sulfate ABC transporter ATP-binding protein [K02045; EC 7.3.2.3]
BAU07_19505: nitrate transporter [K15576]
BAU07_19510: nitrate ABC transporter, permease protein [K15577]
BAU07_25385: taurine ABC transporter substrate-binding protein [K15551]
BAU07_25390: ABC transporter permease [K15552]
BAU07_08705: myristoyl transferase [K15553]
BAU07_08725: myristoyl transferase [K15553]
BAU07_12155: ABC transporter substrate-binding protein [K15553]
BAU07_14525: nitrate ABC transporter substrate-binding protein [K15553]
BAU07_20145: ABC transporter substrate-binding protein [K15553]
BAU07_25990: nitrate ABC transporter substrate-binding protein [K15553]
BAU07_08715: ABC transporter permease [K15554]
BAU07_12165: ABC transporter permease [K15554]
BAU07_14530: sulfonate ABC transporter [K15554]
BAU07_14535: taurine ABC transporter permease [K15554]
BAU07_20135: ABC transporter permease [K15554]
BAU07_26000: ABC transporter permease [K15554]
BAU07_08720: mannosyltransferase [K15555; EC 7.6.2.14]
BAU07_12160: ATP-binding protein [K15555; EC 7.6.2.14]
BAU07_14540: sulfonate ABC transporter ATP-binding protein [K15555; EC 7.6.2.14]
BAU07_20140: mannosyltransferase [K15555; EC 7.6.2.14]
BAU07_25995: sulfonate ABC transporter ATP-binding protein [K15555; EC 7.6.2.14]
BAU07_04795: molybdenum ABC transporter substrate-binding protein [K02020]
BAU07_06990: molybdate ABC transporter substrate-binding protein [K02020]
BAU07_14440: molybdate ABC transporter substrate-binding protein [K02020]
BAU07_14435: molybdenum ABC transporter permease subunit [K02018]
BAU07_14430: molybdenum ABC transporter ATP-binding protein [K02017; EC 7.3.2.5]
BAU07_11935: iron ABC transporter substrate-binding protein [K02012]
BAU07_13380: ABC transporter substrate-binding protein [K02012]
BAU07_22825: iron ABC transporter substrate-binding protein [K02012]
BAU07_11930: iron ABC transporter permease [K02011]
BAU07_13385: ABC transporter permease [K02011]
BAU07_22830: spermidine/putrescine ABC transporter permease [K02011]
BAU07_11925: ABC transporter [K02010; EC 7.2.2.7]
BAU07_13390: ABC transporter ATP-binding protein [K02010; EC 7.2.2.7]
BAU07_22835: lipase [K02010; EC 7.2.2.7]
BAU07_09160: ABC transporter substrate-binding protein [K11073]
BAU07_09175: putrescine ABC transporter permease PotI [K11074]
BAU07_09170: putrescine ABC transporter permease PotH [K11075]
BAU07_09165: transporter [K11076; EC 7.6.2.16]
BAU07_17615: amino acid ABC transporter permease [K05845]
BAU07_13250: hypothetical protein [K10112; EC 7.5.2.-]
BAU07_00730: ABC transporter [K07323]
BAU07_00740: outer membrane lipid asymmetry maintenance protein MlaD [K02067]
BAU07_24800: mammalian cell entry protein [K02067]
BAU07_00745: ABC transporter permease [K02066]
BAU07_24810: ABC transporter permease [K02066]
BAU07_00750: ABC transporter ATP-binding protein [K02065]
BAU07_24805: ABC transporter ATP-binding protein [K02065]
BAU07_01975: ABC transporter substrate-binding protein [K10439]
BAU07_20625: LacI family transcriptional regulator [K10439]
BAU07_01970: ABC transporter permease [K10440]
BAU07_20630: ABC transporter permease [K10440]
BAU07_01965: ABC transporter ATP-binding protein [K10441; EC 7.5.2.7]
BAU07_20620: ABC transporter ATP-binding protein [K10441; EC 7.5.2.7]
BAU07_10845: ABC transporter substrate-binding protein [K17321]
BAU07_10830: ABC transporter permease [K17322]
BAU07_10835: sugar ABC transporter permease [K17323]
BAU07_10820: ABC transporter [K17324]
BAU07_10825: ABC transporter ATP-binding protein [K17325]
BAU07_00505: ABC transporter substrate-binding protein [K05813]
BAU07_11665: sn-glycerol-3-phosphate ABC transporter substrate-binding protein [K05813]
BAU07_00510: ABC transporter permease [K05814]
BAU07_11660: glycerol-3-phosphate transporter permease [K05814]
BAU07_00515: ABC transporter permease [K05815]
BAU07_11655: glycerol-3-phosphate transporter [K05815]
BAU07_00500: ABC transporter ATP-binding protein [K05816; EC 7.6.2.10]
ugpC (BAU07_11650): sn-glycerol-3-phosphate ABC transporter ATP-binding protein UgpC [K05816; EC 7.6.2.10]
BAU07_20025: phosphate ABC transporter substrate-binding protein PstS [K02040]
BAU07_20020: phosphate ABC transporter permease subunit PstC [K02037]
BAU07_20015: phosphate ABC transporter, permease protein PstA [K02038]
BAU07_20010: phosphate ABC transporter ATP-binding protein [K02036; EC 7.3.2.1]
BAU07_21430: phosphonate ABC transporter substrate-binding protein [K02044]
BAU07_21425: phosphonate ABC transporter, permease protein PhnE [K02042]
BAU07_21435: phosphonate ABC transporter ATP-binding protein [K02041; EC 7.3.2.2]
BAU07_11715: glutamine ABC transporter substrate-binding protein GlnH [K10036]
BAU07_11720: glutamine ABC transporter permease GlnP [K10037]
glnQ (BAU07_11725): glutamine ABC transporter ATP-binding protein [K10038; EC 7.4.2.1]
BAU07_21155: ABC transporter [K10001]
BAU07_21145: amino acid ABC transporter permease [K10002]
BAU07_21150: glutamate ABC transporter permease [K10003]
BAU07_21140: amino acid ABC transporter ATP-binding protein [K10004; EC 7.4.2.1]
BAU07_23215: amino acid ABC transporter substrate-binding protein [K09969]
BAU07_24340: amino acid ABC transporter substrate-binding protein [K09969]
BAU07_23210: amino acid ABC transporter permease [K09970]
BAU07_23205: amino acid ABC transporter permease [K09971]
BAU07_23200: ABC transporter ATP-binding protein [K09972; EC 7.4.2.1]
BAU07_06690: amino acid ABC transporter substrate-binding protein [K02424]
BAU07_06685: cysteine ABC transporter permease [K10009]
BAU07_06680: ATP-binding protein [K10010; EC 7.4.2.1]
BAU07_00190: hypothetical protein [K01999]
BAU07_00225: hypothetical protein [K01999]
BAU07_01355: ethanolamine utilization protein EutN [K01999]
BAU07_02290: amino acid-binding protein [K01999]
BAU07_03690: amino acid ABC transporter substrate-binding protein [K01999]
BAU07_05160: branched-chain amino acid ABC transporter substrate-binding protein [K01999]
BAU07_07755: branched-chain amino acid ABC transporter substrate-binding protein [K01999]
BAU07_09915: branched chain amino acid ABC transporter substrate-binding protein [K01999]
BAU07_10920: amino acid-binding protein [K01999]
BAU07_11240: amino acid ABC transporter substrate-binding protein [K01999]
BAU07_11245: amino acid ABC transporter substrate-binding protein [K01999]
BAU07_11420: amino acid ABC transporter substrate-binding protein [K01999]
BAU07_11525: ABC transporter substrate-binding protein [K01999]
BAU07_11995: leucine ABC transporter subunit substrate-binding protein LivK [K01999]
BAU07_12555: hypothetical protein [K01999]
BAU07_13295: ABC transporter substrate-binding protein [K01999]
BAU07_14735: ABC transporter substrate-binding protein [K01999]
BAU07_14955: leucine ABC transporter subunit substrate-binding protein LivK [K01999]
BAU07_16165: ABC transporter substrate-binding protein [K01999]
BAU07_17825: hypothetical protein [K01999]
BAU07_18395: ABC transporter permease [K01999]
BAU07_19775: amino acid ABC transporter substrate-binding protein [K01999]
BAU07_21045: branched-chain amino acid ABC transporter substrate-binding protein [K01999]
BAU07_21270: ABC transporter permease [K01999]
BAU07_22690: ABC transporter substrate-binding protein [K01999]
BAU07_22990: ABC transporter substrate-binding protein [K01999]
BAU07_24355: ABC transporter permease [K01999]
BAU07_24400: amino acid ABC transporter substrate-binding protein [K01999]
BAU07_25010: hypothetical protein [K01999]
BAU07_25035: branched chain amino acid ABC transporter substrate-binding protein [K01999]
BAU07_25250: branched-chain amino acid ABC transporter substrate-binding protein [K01999]
BAU07_00185: hypothetical protein [K01997]
BAU07_00220: ABC transporter permease [K01997]
BAU07_01350: ABC transporter permease [K01997]
BAU07_02295: ABC transporter permease [K01997]
BAU07_05165: ABC transporter permease [K01997]
BAU07_07760: ABC transporter permease [K01997]
BAU07_09920: ABC transporter permease [K01997]
BAU07_10915: branched-chain amino acid ABC transporter permease [K01997]
BAU07_11250: ABC transporter permease [K01997]
BAU07_11415: ABC transporter permease [K01997]
BAU07_11530: amino acid ABC transporter permease [K01997]
BAU07_12550: hypothetical protein [K01997]
BAU07_13290: ABC transporter permease [K01997]
BAU07_14725: ABC transporter ATP-binding protein [K01997]
BAU07_14950: branched-chain amino acid ABC transporter permease LivH [K01997]
BAU07_16170: ABC transporter permease [K01997]
BAU07_18400: ABC transporter permease [K01997]
BAU07_19770: ABC transporter permease [K01997]
BAU07_21050: ABC transporter permease [K01997]
BAU07_21275: ABC transporter permease [K01997]
BAU07_22685: ABC transporter permease [K01997]
BAU07_22985: ABC transporter permease [K01997]
BAU07_24365: ABC transporter permease [K01997]
BAU07_24395: ABC transporter permease [K01997]
BAU07_24995: hypothetical protein [K01997]
BAU07_25040: branched-chain amino acid ABC transporter permease [K01997]
BAU07_25270: branched-chain amino acid ABC transporter permease [K01997]
BAU07_00180: hypothetical protein [K01998]
BAU07_00215: hypothetical protein [K01995]
BAU07_01345: ABC transporter [K01995]
BAU07_02300: branched-chain amino acid ABC transporter permease [K01998]
BAU07_05170: ABC transporter permease [K01998]
BAU07_07765: hypothetical protein [K01995]
BAU07_09925: ABC transporter ATP-binding protein [K01998]
BAU07_10910: branched-chain amino acid ABC transporter ATP-binding protein [K01995]
BAU07_11255: ABC transporter permease [K01998]
BAU07_11410: ABC transporter permease [K01998]
BAU07_11535: ABC transporter permease [K01998]
BAU07_12545: hypothetical protein [K01998]
BAU07_13285: ABC transporter permease [K01998]
BAU07_14730: hypothetical protein [K01998]
BAU07_14945: high-affinity branched-chain amino acid ABC transporter permease LivM [K01998]
BAU07_18405: ABC transporter permease [K01998]
BAU07_19765: ABC transporter permease [K01998]
BAU07_21055: hypothetical protein [K01995]
BAU07_21280: ABC transporter permease [K01998]
BAU07_22680: amino acid ABC transporter [K01998]
BAU07_22980: branched-chain amino acid ABC transporter permease [K01998]
BAU07_24360: ABC transporter permease [K01998]
BAU07_24390: ABC transporter [K01995]
BAU07_25000: hypothetical protein [K01998]
BAU07_25045: branched-chain amino acid ABC transporter permease [K01998]
BAU07_00175: hypothetical protein [K01995]
BAU07_02305: ABC transporter ATP-binding protein [K01995]
BAU07_05175: ABC transporter ATP-binding protein [K01995]
BAU07_09930: ABC transporter ATP-binding protein [K01995]
BAU07_11260: ABC transporter ATP-binding protein [K01995]
BAU07_11405: ABC transporter ATP-binding protein [K01995]
BAU07_11540: ABC transporter ATP-binding protein [K01995]
BAU07_12540: hypothetical protein [K01995]
BAU07_13280: ABC transporter ATP-binding protein [K01995]
BAU07_14740: ABC transporter ATP-binding protein [K01995]
BAU07_14940: high-affinity branched-chain amino acid ABC transporter ATP-binding protein LivG [K01995]
BAU07_16175: ABC transporter ATP-binding protein [K01995]
BAU07_18385: ABC transporter ATP-binding protein [K01995]
BAU07_19760: ABC transporter ATP-binding protein [K01995]
BAU07_21285: ABC transporter ATP-binding protein [K01995]
BAU07_22675: ABC transporter ATP-binding protein [K01995]
BAU07_22975: ABC transporter ATP-binding protein [K01995]
BAU07_24370: ABC transporter ATP-binding protein [K01995]
BAU07_25005: hypothetical protein [K01995]
BAU07_25050: ABC transporter ATP-binding protein [K01995]
BAU07_00170: ABC transporter ATP-binding protein [K01996]
BAU07_00210: hypothetical protein [K01996]
BAU07_02310: ABC transporter ATP-binding protein [K01996]
BAU07_05180: ABC transporter ATP-binding protein [K01996]
BAU07_07770: ABC transporter ATP-binding protein [K01996]
BAU07_09935: ABC transporter ATP-binding protein [K01996]
livF (BAU07_10905): branched-chain amino acid ABC transporter ATP-binding protein [K01996]
BAU07_11265: ABC transporter ATP-binding protein [K01996]
BAU07_11400: ABC transporter ATP-binding protein [K01996]
BAU07_11545: ABC transporter ATP-binding protein [K01996]
BAU07_12535: hypothetical protein [K01996]
BAU07_13275: ABC transporter ATP-binding protein [K01996]
livF (BAU07_14935): branched-chain amino acid ABC transporter ATP-binding protein [K01996]
BAU07_16180: ABC transporter ATP-binding protein [K01996]
BAU07_18390: ABC transporter ATP-binding protein [K01996]
BAU07_19755: ABC transporter ATP-binding protein [K01996]
BAU07_21290: ABC transporter ATP-binding protein [K01996]
BAU07_22670: ABC transporter ATP-binding protein [K01996]
BAU07_22970: ABC transporter ATP-binding protein [K01996]
BAU07_24350: ABC transporter ATP-binding protein [K01996]
BAU07_24385: ABC transporter ATP-binding protein [K01996]
BAU07_25015: hypothetical protein [K01996]
BAU07_25055: ABC transporter ATP-binding protein [K01996]
livF (BAU07_25255): branched-chain amino acid ABC transporter ATP-binding protein [K01996]
BAU07_06125: metal ABC transporter substrate-binding protein [K02073]
BAU07_14830: iron ABC transporter substrate-binding protein [K02073]
BAU07_24110: methionine ABC transporter substrate-binding protein [K02073]
BAU07_06120: DL-methionine transporter permease subunit [K02072]
BAU07_06115: phosphate ABC transporter ATP-binding protein [K02071]
BAU07_03670: amino acid ABC transporter [K11959]
BAU07_20640: urea ABC transporter substrate-binding protein [K11959]
BAU07_03675: amino acid ABC transporter [K11960]
BAU07_20645: urea ABC transporter permease subunit UrtB [K11960]
BAU07_03680: branched-chain amino acid ABC transporter substrate-binding protein [K11961]
BAU07_20650: urea ABC transporter permease subunit UrtC [K11961]
BAU07_20655: urea ABC transporter ATP-binding protein UrtD [K11962]
BAU07_03685: ABC transporter ATP-binding protein [K11963]
BAU07_20660: urea ABC transporter ATP-binding subunit UrtE [K11963]
BAU07_18010: glutathione ABC transporter substrate-binding protein GsiB [K13889]
BAU07_18005: glutathione ABC transporter permease GsiC [K13890]
BAU07_18000: glutathione ABC transporter permease GsiD [K13891]
BAU07_18015: glutathione ABC transporter ATP-binding protein GsiA [K13892]
BAU07_09120: ABC transporter substrate-binding protein [K23227]
BAU07_09125: Fe3+-hydroxamate ABC transporter permease FhuB [K23228]
BAU07_09135: iron-hydroxamate transporter ATP-binding subunit [K10829; EC 7.2.2.16]
BAU07_07750: BioY family transporter [K03523]
BAU07_07745: cobalt ABC transporter [K16783]
BAU07_07740: cobalt ABC transporter ATP-binding protein [K16784; EC 7.6.2.-]
BAU07_03320: sugar ABC transporter [K10107]
BAU07_03310: sugar ABC transporter permease [K09688]
BAU07_03315: ATPase [K09689; EC 7.6.2.12]
BAU07_24870: sugar ABC transporter permease [K09690]
BAU07_24865: ABC transporter ATP-binding protein [K09691; EC 7.5.2.14]
BAU07_09030: nodulation protein NodJ [K09694]
BAU07_09025: nodulation factor ABC transporter ATP-binding protein NodI [K09695]
BAU07_10210: cell division protein FtsX [K09808]
BAU07_10215: lipoprotein ABC transporter ATP-binding protein [K09810; EC 7.6.2.-]
BAU07_18150: LPS export ABC transporter permease LptF [K07091]
BAU07_22855: LPS export ABC transporter permease LptG [K11720]
BAU07_01580: LPS export ABC transporter ATP-binding protein [K06861; EC 7.5.2.5]
BAU07_23225: permease [K09811]
BAU07_23220: cell division ATP-binding protein FtsE [K09812]
BAU07_09305: lipid A export permease/ATP-binding protein MsbA [K11085; EC 7.5.2.6]
BAU07_16520: metal ABC transporter permease [K24821]
BAU07_05195: multidrug ABC transporter ATP-binding protein [K18893]
BAU07_05120: ABC transporter [K12541]
BAU07_15685: ABC transporter [K12541]
BAU07_03480: ABC transporter [K16014]
BAU07_09130: cyclic peptide transporter [K06160]
BAU07_14790: ABC transporter ATP-binding protein [K02471]

Name of this pathway: ABC transporters - Bordetella flabilis
KEGG pathway bfz02010
Class: Environmental Information Processing > Membrane transport

The ATP-binding cassette (ABC) transporters form one of the largest known protein families, and are widespread in bacteria, archaea, and eukaryotes. They couple ATP hydrolysis to active transport of a wide variety of substrates such as ions, sugars, lipids, sterols, peptides, proteins, and drugs. The structure of a prokaryotic ABC transporter usually consists of three components; typically two integral membrane proteins each having six transmembrane segments, two peripheral proteins that bind and hydrolyze ATP, and a periplasmic (or lipoprotein) substrate-binding protein. Many of the genes for the three components form operons as in fact observed in many bacterial and archaeal genomes. On the other hand, in a typical eukaryotic ABC transporter, the membrane spanning protein and the ATP-binding protein are fused, forming a multi-domain protein with the membrane-spanning domain (MSD) and the nucleotide-binding domain (NBD).
